Organism: Hucho hucho. Proteins placed by automatic annotation (unreviewed entries).

Sub-pathway: (R)-noradrenaline from dopamine
Step 1 of 1: dopamine beta-monooxygenase (EC 1.14.17.1). Genes: ENSHHUG00000034295.1 (A0A4W5P690)
  dopamine + 2 L-ascorbate + O2 = (R)-noradrenaline + 2 monodehydro-L-ascorbate radical + H2O [RHEA:19117]

Pathway: (R)-noradrenaline biosynthesis (catecholamine biosynthesis) in Hucho hucho.
